# Pcdhb5
Organism: Rattus norvegicus

Receptors in cell-cell communication lists:
1. Pcdhb5: listed by ConnectomeDB2025; inferred from the human pair; PMID 25171406